Organism: Zea mays
Source: MapMan bin assignment (PLAZA 5.0)

Genes assigned to this bin (8):
- LOC100193766 (Protein LIKE COV 1)
- LOC100191373 (Protein LIKE COV 2)
- LOC103626947 (Protein LIKE COV 1)
- LOC100281298 (uncharacterized LOC100281298)
- LOC100217242 (COV1-like protein)
- LOC100285618 (COV1-like protein)
- LOC100273275 (Protein LIKE COV 1)
- LOC100193368 (COV1-like protein)

MapMan bin: Vesicle trafficking > post-Golgi trafficking > vacuolar protein sorting > regulatory factor (COV1)
Identifier: 22.3.3.3
Parent bin: Vesicle trafficking > post-Golgi trafficking > vacuolar protein sorting
